A KEGG organism pathway
Organism: Rousettus aegyptiacus (Egyptian rousette) (Eukaryotes > Animals > Mammals > Chiroptera)
Projected from a reference pathway through KEGG orthologs, so not all of it need apply to this organism.

## Reactions
cis-4-Hydroxy-D-proline => 1-Pyrroline-4-hydroxy-2-carboxylate. cis-4-Hydroxy-D-proline + Oxygen <=> 1-Pyrroline-4-hydroxy-2-carboxylate + Hydrogen peroxide (R04221, EC 1.4.3.3). Catalysed by D-amino-acid oxidase: DAO (107500140).
D-Ornithine => 5-Amino-2-oxopentanoic acid. D-Ornithine + H2O + Oxygen <=> 5-Amino-2-oxopentanoic acid + Ammonia + Hydrogen peroxide (R02457, EC 1.4.3.3). Catalysed by D-amino-acid oxidase: DAO.
D-Arginine => 5-Guanidino-2-oxopentanoate. D-Arginine + H2O + Oxygen <=> 5-Guanidino-2-oxopentanoate + Ammonia + Hydrogen peroxide (R02923, EC 1.4.3.3). Catalysed by D-amino-acid oxidase: DAO.
D-Aspartate => Oxaloacetate. D-Aspartate + H2O + Oxygen <=> Oxaloacetate + Ammonia + Hydrogen peroxide (R00359, EC 1.4.3.1). Catalysed by D-aspartate oxidase: DDO (107506322).
D-Glutamine => D-Glutamate. D-Glutamine + H2O <=> D-Glutamate + Ammonia (R01579, EC 3.5.1.2). Catalysed by glutaminase: GLS (107519185), GLS2 (107521222).
D-Glutamate => 5-Oxo-D-proline. D-Glutamate <=> 5-Oxo-D-proline + H2O (R01583, EC 4.2.1.48). Catalysed by D-glutamate cyclase: DGLUCY (107515436).
L-Serine <=> D-Serine (R00589, EC 5.1.1.18). Catalysed by serine racemase: SRR (107507707).
D-Proline => 1-Pyrroline-2-carboxylate. D-Proline + Oxygen <=> 1-Pyrroline-2-carboxylate + Hydrogen peroxide (R02894, EC 1.4.3.3). Catalysed by D-amino-acid oxidase: DAO.

This pathway is D-Amino acid metabolism - Rousettus aegyptiacus (Egyptian rousette).
KEGG pathway ray00470
Class: Metabolism > Metabolism of other amino acids
